Galactose metabolism in Saccharococcus thermophilus

Class: Carbohydrate metabolism. Proteins placed by automatic annotation (unreviewed entries).

Member: galactokinase (EC 2.7.1.6). Genes: galK (BDD39_001558, A0A846MDU0)
  alpha-D-galactose + ATP = alpha-D-galactose 1-phosphate + ADP + H(+) [RHEA:13553]
Member: UDP-glucose--hexose-1-phosphate uridylyltransferase (EC 2.7.7.12). Genes: galT (BDD39_001556, A0A846MBZ2)
  alpha-D-galactose 1-phosphate + UDP-alpha-D-glucose = alpha-D-glucose 1-phosphate + UDP-alpha-D-galactose [RHEA:13989]
Member: UDP-glucose 4-epimerase (EC 5.1.3.2). Genes: BDD39_001557 (A0A846MEM5)
  UDP-alpha-D-glucose = UDP-alpha-D-galactose [RHEA:22168]
